# Fatty acid degradation - Clostridium isatidis
KEGG pathway cia00071
Organism: Clostridium isatidis (Prokaryotes > Bacteria > Clostridia > Clostridium)
Derived from the reference map by orthology, which does not show that the pathway is active here.
Class: Metabolism > Lipid metabolism

Reactions
Hexadecanoic acid <=> Palmitoyl-CoA. ATP + Hexadecanoic acid + CoA <=> AMP + Palmitoyl-CoA + Diphosphate (R01280, EC 6.2.1.3). Catalysed by long-chain-fatty-acid---CoA ligase: BEN51_02325.
Primary alcohol <=> Aldehyde. Primary alcohol + NAD+ <=> Aldehyde + NADH + H+ (R00623, EC 1.1.1.1). Catalysed by acetaldehyde dehydrogenase / alcohol dehydrogenase: BEN51_05880.

Modules complete in this genome
beta-Oxidation, acyl-CoA synthesis (M00086)
